MapMan bin: Protein homeostasis > ubiquitin-proteasome system > ubiquitin-fold protein conjugation > RUB/NEDD8 conjugation (neddylation) > RUB activating E1 heterodimer > small component AXR1/AXL
Species: Marchantia polymorpha
Database: MapMan bin assignment (PLAZA 5.0)
Identifier: 19.2.2.3.2.2
Parent bin: Protein homeostasis > ubiquitin-proteasome system > ubiquitin-fold protein conjugation > RUB/NEDD8 conjugation (neddylation) > RUB activating E1 heterodimer

Genes assigned to this bin (1):
- Mapoly0005s0094
